Organism: Tateyamaria omphalii DOK1-4, genome GCF_001969365.1 (Alphaproteobacteria); 14 of 16 orthologous groups of one pathway present.

- GltA, Citrate synthase (COG0372; EC 2.3.3.16): BWR18_RS08365 (WP_076630202.1, 431 aa), BWR18_RS17025 (WP_076629625.1, 260 aa)
- AcnA, Aconitase A (COG1048; EC 4.2.1.3): BWR18_RS02180 (WP_076626504.1, 895 aa)
- Icd, Isocitrate dehydrogenase (COG0538; EC 1.1.1.42): BWR18_RS07500 (WP_076627401.1, 404 aa)
- IcdM, Isocitrate dehydrogenase (COG2838; EC 1.1.1.42): BWR18_RS06925 (WP_076627299.1, 741 aa)
- LeuB, Isocitrate dehydrogenase (COG0473; EC 1.1.1.42): BWR18_RS11245 (WP_076628293.1, 358 aa), BWR18_RS15300 (WP_076629316.1, 367 aa)
- SucD, Succinyl-CoA synthetase, alpha subunit (COG0074; EC 6.2.1.5): BWR18_RS00970 (WP_076626291.1, 294 aa)
- SucC, Succinyl-CoA synthetase, beta subunit (COG0045; EC 6.2.1.5): BWR18_RS00990 (WP_076626297.1, 397 aa)
- SdhA, Succinate dehydrogenase, flavoprotein subunit (COG1053; EC 1.3.5.1): BWR18_RS01065 (WP_076626315.1, 601 aa), BWR18_RS13295 (WP_076628898.1, 490 aa)
- SdhB/FrdB, Succinate dehydrogenase, Fe-S protein subunit (COG0479; EC 1.3.5.1): BWR18_RS01080 (WP_076626317.1, 259 aa), BWR18_RS17225 (WP_076629660.1, 237 aa)
- TtdA, Fumarate hydratase class I, N-terminal domain (COG1951; EC 4.2.1.2): BWR18_RS17205 (WP_076629657.1, 318 aa)
- FumA, Fumarate hydratase class I, C-terminal domain (COG1838; EC 4.2.1.2): BWR18_RS17200 (WP_076629656.1, 221 aa)
- FumC, Fumarase hydratase, class II (COG0114; EC 4.2.1.2): BWR18_RS06740 (WP_076627266.1, 463 aa)
- Mdh, Malate dehydrogenase (COG0039; EC 1.1.1.37): BWR18_RS01005 (WP_076626302.1, 320 aa)
- AllD, Malate dehydrogenase (COG2055; EC 1.1.1.37): BWR18_RS04315 (WP_076626866.1, 328 aa)
Not found in this genome: AcnB (COG1049), SucA (COG0567)

Pathway or system: TCA cycle.
